Gut microbiome atlas model msp_1493: Sphingolipid metabolism
Organism: unclassified Bacteroides (metagenomic species pangenome msp_1493)
5 reactions.
The model file names no subsystems; reactions are grouped by the subsystem or pathway that their identifiers have in BiGG, VMH, KEGG or MetaCyc, so a group may be only a fragment of its pathway.

reaction | equation | compartment | EC | gene rule | PMID
rxn02409: beta-D-Galactosyl-1,4-beta-D-glucosylceramide galactohydrolase | H2O + LacCer → beta D-Galactose + Glucocerebroside | cytosol | 3.2.1.23 | - | -
rxn01089: D-Glucosyl-N-acylsphingosine glucohydrolase | H2O + Glucocerebroside → D-Glucose + Ceramide | cytosol | 3.2.1.45 | - | -
rxn02821: Acylneuraminyl hydrolase | H2O + GM4 → Neu5Ac + Cerebroside | cytosol | 3.2.1.18 | - | -
rxn06798: Sulfatide sulfohydrolase | H2O + Sulfatide → Sulfate + H+ + Cerebroside | cytosol | 3.1.6.1, 3.1.6.8 | - | -
rxn11567: beta-D-Galactosyl-1,4-beta-D-glucosylceramide galactohydrolase | H2O + LacCer → Galactose + Glucocerebroside | cytosol | 3.2.1.23 | - | -